# Chromatin organisation > chromatin structure > DNA bending > architectural protein (HMG-B)

Organism: Solanum lycopersicum
Source: MapMan bin assignment (PLAZA 5.0)

Genes assigned to this bin (7):
LOC101247008 LOC101257131 LOC101251156 LOC101262334 LOC101247954 LOC101265586 LOC101249807

Identifier: 12.1.3.1
Parent bin: Chromatin organisation > chromatin structure > DNA bending
